# Glycolysis / Gluconeogenesis - Leucobacter denitrificans
KEGG pathway ldn00010
Organism: Leucobacter denitrificans (Prokaryotes > Bacteria > Actinomycetota > Leucobacter)
The steps and any description are KEGG's general ones. This genome's genes are matched to them by orthology.
Class: Metabolism > Carbohydrate metabolism

Gluconeogenesis, oxaloacetate => fructose-6P (module M00003, complete in this genome)
Step 1: Oxaloacetate => Phosphoenolpyruvate. GTP + Oxaloacetate <=> GDP + Phosphoenolpyruvate + CO2 (R00431, EC 4.1.1.32). Catalysed by phosphoenolpyruvate carboxykinase (GTP): H9L06_11310. Alternatively: ITP + Oxaloacetate <=> IDP + Phosphoenolpyruvate + CO2 (R00726, EC 4.1.1.32). Catalysed by phosphoenolpyruvate carboxykinase (GTP): H9L06_11310.
Step 2: Phosphoenolpyruvate <=> 2-Phospho-D-glycerate. 2-Phospho-D-glycerate <=> Phosphoenolpyruvate + H2O (R00658, EC 4.2.1.11). Catalysed by enolase 1/2/3: eno (H9L06_11285).
Step 3: 2-Phospho-D-glycerate <=> 3-Phospho-D-glycerate (R01518, EC 5.4.2.11). Catalysed by 2,3-bisphosphoglycerate-dependent phosphoglycerate mutase: H9L06_09640.
Step 4: 3-Phospho-D-glycerate <=> 3-Phospho-D-glyceroyl phosphate. ATP + 3-Phospho-D-glycerate <=> ADP + 3-Phospho-D-glyceroyl phosphate (R01512, EC 2.7.2.3). Catalysed by phosphoglycerate kinase: H9L06_02290.
Step 5: 3-Phospho-D-glyceroyl phosphate <=> D-Glyceraldehyde 3-phosphate. D-Glyceraldehyde 3-phosphate + Orthophosphate + NAD+ <=> 3-Phospho-D-glyceroyl phosphate + NADH + H+ (R01061, EC 1.2.1.12). Catalysed by glyceraldehyde 3-phosphate dehydrogenase (phosphorylating): H9L06_01880, gap (H9L06_11430).
Step 6: D-Glyceraldehyde 3-phosphate <=> Glycerone phosphate (R01015, EC 5.3.1.1). Catalysed by triosephosphate isomerase (TIM): H9L06_02295.
Step 7: Glycerone phosphate + D-Glyceraldehyde 3-phosphate <=> D-Fructose 1,6-bisphosphate. D-Fructose 1,6-bisphosphate <=> Glycerone phosphate + D-Glyceraldehyde 3-phosphate (R01068, EC 4.1.2.13). Catalysed by fructose-bisphosphate aldolase, class II: fbaA (H9L06_04610).
Step 8: D-Fructose 1,6-bisphosphate => D-Fructose 6-phosphate. D-Fructose 1,6-bisphosphate + H2O <=> D-Fructose 6-phosphate + Orthophosphate (R00762, EC 3.1.3.11). Catalysed by fructose-1,6-bisphosphatase II: glpX (H9L06_04605).

Pyruvate oxidation, pyruvate => acetyl-CoA (module M00307, complete in this genome)
Step 1: Pyruvate + Thiamin diphosphate => 2-(alpha-Hydroxyethyl)thiamine diphosphate. Pyruvate + Thiamin diphosphate <=> 2-(alpha-Hydroxyethyl)thiamine diphosphate + CO2 (R00014, EC 1.2.4.1). Catalysed by pyruvate dehydrogenase E1 component: aceE (H9L06_01840).
Step 2: 2-(alpha-Hydroxyethyl)thiamine diphosphate + Enzyme N6-(lipoyl)lysine <=> [Dihydrolipoyllysine-residue acetyltransferase] S-acetyldihydrolipoyllysine + Thiamin diphosphate (R03270, EC 1.2.4.1). Catalysed by pyruvate dehydrogenase E1 component: aceE.
Step 3: [Dihydrolipoyllysine-residue acetyltransferase] S-acetyldihydrolipoyllysine <=> Acetyl-CoA + Enzyme N6-(dihydrolipoyl)lysine. Acetyl-CoA + Enzyme N6-(dihydrolipoyl)lysine <=> CoA + [Dihydrolipoyllysine-residue acetyltransferase] S-acetyldihydrolipoyllysine (R02569, EC 2.3.1.12). Catalysed by pyruvate dehydrogenase E2 component (dihydrolipoyllysine-residue acetyltransferase): sucB (H9L06_01950).
  Alternative to steps 1-3: Pyruvate => Acetyl-CoA. Pyruvate + CoA + NAD+ <=> Acetyl-CoA + CO2 + NADH + H+ (R00209, EC 1.2.1.104). Catalysed by pyruvate dehydrogenase E1 component: aceE; dihydrolipoyl dehydrogenase: lpdA (H9L06_01955); pyruvate dehydrogenase E2 component (dihydrolipoyllysine-residue acetyltransferase): sucB.
Step 4: Enzyme N6-(dihydrolipoyl)lysine <=> Enzyme N6-(lipoyl)lysine. Enzyme N6-(dihydrolipoyl)lysine + NAD+ <=> Enzyme N6-(lipoyl)lysine + NADH + H+ (R07618, EC 1.8.1.4). Catalysed by dihydrolipoyl dehydrogenase: lpdA.

Glycolysis (Embden-Meyerhof pathway), glucose => pyruvate (module M00001, partly present)
Step 1: alpha-D-Glucose => alpha-D-Glucose 6-phosphate. Reaction R01786 or R02189 or R09085. No gene is listed for this step.
Step 2: alpha-D-Glucose 6-phosphate <=> D-Fructose 6-phosphate (R13199, EC 5.3.1.9). Catalysed by glucose-6-phosphate isomerase: H9L06_02310.
Step 3: D-Fructose 6-phosphate => D-Fructose 1,6-bisphosphate. ATP + D-Fructose 6-phosphate <=> ADP + D-Fructose 1,6-bisphosphate (R00756, EC 2.7.1.11). Catalysed by ATP-dependent phosphofructokinase / diphosphate-dependent phosphofructokinase: H9L06_10075.
Step 4: D-Fructose 1,6-bisphosphate <=> Glycerone phosphate + D-Glyceraldehyde 3-phosphate. Reaction R01068 (fbaA), as in step 7 of module M00003.
Step 5: Glycerone phosphate <=> D-Glyceraldehyde 3-phosphate. Reaction R01015 (H9L06_02295), as in step 6 of module M00003.
Step 6: D-Glyceraldehyde 3-phosphate <=> 3-Phospho-D-glyceroyl phosphate. Reaction R01061 (H9L06_01880, gap), as in step 5 of module M00003.
Step 7: 3-Phospho-D-glyceroyl phosphate <=> 3-Phospho-D-glycerate. Reaction R01512 (H9L06_02290), as in step 4 of module M00003.
Step 8: 3-Phospho-D-glycerate <=> 2-Phospho-D-glycerate. Reaction R01518 (H9L06_09640), as in step 3 of module M00003.
Step 9: 2-Phospho-D-glycerate <=> Phosphoenolpyruvate. Reaction R00658 (eno), as in step 2 of module M00003.
Step 10: Phosphoenolpyruvate => Pyruvate. ATP + Pyruvate <=> ADP + Phosphoenolpyruvate (R00200, EC 2.7.1.40). Catalysed by pyruvate kinase: pyk (H9L06_02810).

Further reactions
  alpha-D-Glucose 6-phosphate <=> beta-D-Glucose 6-phosphate (R02739, EC 5.3.1.9). Catalysed by glucose-6-phosphate isomerase: H9L06_02310.
  alpha-D-Glucose 6-phosphate <=> beta-D-Fructose 6-phosphate (R02740, EC 5.3.1.9). Catalysed by glucose-6-phosphate isomerase: H9L06_02310.
  D-Fructose 6-phosphate <=> D-Fructose 1,6-bisphosphate. Diphosphate + D-Fructose 6-phosphate <=> Orthophosphate + D-Fructose 1,6-bisphosphate (R00764, EC 2.7.1.90). Catalysed by ATP-dependent phosphofructokinase / diphosphate-dependent phosphofructokinase: H9L06_10075.
  Acetate => Acetyl-CoA. ATP + Acetate + CoA <=> AMP + Diphosphate + Acetyl-CoA (R00235, EC 6.2.1.1). Catalysed by acetyl-CoA synthetase: acs (H9L06_03495), acs (H9L06_05090).
  Acetaldehyde <=> Acetate. Acetaldehyde + NAD+ + H2O <=> Acetate + NADH + H+ (R00710, EC 1.2.1.3). Catalysed by aldehyde dehydrogenase (NAD+): H9L06_10095.
  Ethanol <=> Acetaldehyde. Ethanol + NAD+ <=> Acetaldehyde + NADH + H+ (R00754, EC 1.1.1.1). Catalysed by alcohol dehydrogenase, propanol-preferring: H9L06_03830, H9L06_07300.
  D-Glucose 1-phosphate <=> alpha-D-Glucose 6-phosphate (R00959, EC 5.4.2.2). Catalysed by phosphoglucomutase: H9L06_07145.

Modules complete in this genome
  Glycolysis, core module involving three-carbon compounds (M00002)
  Gluconeogenesis, oxaloacetate => fructose-6P (M00003)
  Pyruvate oxidation, pyruvate => acetyl-CoA (M00307)
